L-arginine biosynthesis in Mycobacterium tuberculosis H37Ra

Class: Amino-acid biosynthesis. Proteins placed by automatic annotation (unreviewed entries).

Sub-pathway: N(2)-acetyl-L-ornithine from L-glutamate
Step 1 of 4: amino-acid N-acetyltransferase (EC 2.3.1.1); glutamate N-acetyltransferase (EC 2.3.1.35). Genes: argJ (MRA_1664, A5U310)
  L-glutamate + acetyl-CoA = N-acetyl-L-glutamate + CoA + H(+) [RHEA:24292]
  N(2)-acetyl-L-ornithine + L-glutamate = N-acetyl-L-glutamate + L-ornithine [RHEA:15349]
Step 4 of 4: acetylornithine transaminase (EC 2.6.1.11). Genes: argD (MRA_1666, A5U312)
  N(2)-acetyl-L-ornithine + 2-oxoglutarate = N-acetyl-L-glutamate 5-semialdehyde + L-glutamate [RHEA:18049]

Sub-pathway: carbamoyl phosphate from bicarbonate
Step 1 of 1: carbamoyl-phosphate synthase (glutamine-hydrolyzing) (EC 6.3.5.5). Genes: carA (MRA_1392, A5U285)
  hydrogencarbonate + L-glutamine + 2 ATP + H2O = carbamoyl phosphate + L-glutamate + 2 ADP + phosphate + 2 H(+) [RHEA:18633]
  L-glutamine + H2O = L-glutamate + NH4(+) [RHEA:15889]
Step 1 of 1: carbamoyl-phosphate synthase (glutamine-hydrolyzing) (EC 6.3.5.5); carbamoyl-phosphate synthase (ammonia) (EC 6.3.4.16). Genes: carB (MRA_1393, A5U286)
  hydrogencarbonate + L-glutamine + 2 ATP + H2O = carbamoyl phosphate + L-glutamate + 2 ADP + phosphate + 2 H(+) [RHEA:18633]
  hydrogencarbonate + NH4(+) + 2 ATP = carbamoyl phosphate + 2 ADP + phosphate + 2 H(+) [RHEA:18029]
